Complex: Predicted complex HARS1-N4BP1-NR2C2AP-SGCZ and others
Organism: Homo sapiens
Complex Portal accession: CPX-12426

Components:
N4BP1 (NEDD4-binding protein 1, UniProt O75113)
HARS1 (Histidine--tRNA ligase, cytoplasmic, UniProt P12081)
SP3 (Transcription factor Sp3, UniProt Q02447)
NR2C2AP (Nuclear receptor 2C2-associated protein, UniProt Q86WQ0)
SGCZ (Zeta-sarcoglycan, UniProt Q96LD1)

hu.MAP: huMAP3_02500.1
Evidence: machine learning method evidence used in automatic assertion (ECO:0008004)